Organism: Tolumonas osonensis. Proteins placed by automatic annotation (unreviewed entries).

Sub-pathway: 2-hydroxy-3-oxobutyl phosphate from D-ribulose 5-phosphate
Step 1 of 1: 3,4-dihydroxy-2-butanone-4-phosphate synthase (EC 4.1.99.12). Genes: ribB (HNR75_000956, A0A841G7G7), ribB (HNR75_001806, A0A841GA10)
  D-ribulose 5-phosphate = (2S)-2-hydroxy-3-oxobutyl phosphate + formate + H(+) [RHEA:18457]

Sub-pathway: 5-amino-6-(D-ribitylamino)uracil from GTP
Step 1 of 4: GTP cyclohydrolase II (EC 3.5.4.25). Genes: ribA (HNR75_001712, A0A841G9H8)
  GTP + 4 H2O = 2,5-diamino-6-hydroxy-4-(5-phosphoribosylamino)-pyrimidine + formate + 2 phosphate + 3 H(+) [RHEA:23704]
Step 2 of 4: diaminohydroxyphosphoribosylaminopyrimidine deaminase (EC 3.5.4.26); 5-amino-6-(5-phosphoribosylamino)uracil reductase (EC 1.1.1.193). Genes: HNR75_000958 (A0A841GEL6)
  2,5-diamino-6-hydroxy-4-(5-phosphoribosylamino)-pyrimidine + H2O + H(+) = 5-amino-6-(5-phospho-D-ribosylamino)uracil + NH4(+) [RHEA:21868]
  5-amino-6-(5-phospho-D-ribitylamino)uracil + NADP(+) = 5-amino-6-(5-phospho-D-ribosylamino)uracil + NADPH + H(+) [RHEA:17845]

Sub-pathway: riboflavin from 2-hydroxy-3-oxobutyl phosphate and 5-amino-6-(D-ribitylamino)uracil
Step 1 of 2: 6,7-dimethyl-8-ribityllumazine synthase (EC 2.5.1.78). Genes: ribH (HNR75_000955, A0A841GNM6)
  (2S)-2-hydroxy-3-oxobutyl phosphate + 5-amino-6-(D-ribitylamino)uracil = 6,7-dimethyl-8-(1-D-ribityl)lumazine + phosphate + 2 H2O + H(+) [RHEA:26152]

Pathway: riboflavin biosynthesis (cofactor biosynthesis) in Tolumonas osonensis.
